Pathway: Glycosaminoglycan degradation - Rhagoletis zephyria (snowberry fruit fly)
KEGG pathway rze00531
Organism: Rhagoletis zephyria (snowberry fruit fly) (Eukaryotes > Animals > Insects > Diptera)
Genes are placed on KEGG's reference pathway by orthology. The organism may not use every step.
Class: Metabolism > Glycan biosynthesis and metabolism

[Keratan sulfate degradation (module M00079, complete in this genome)]
1. Keratan sulfate => (Gal)2 (GlcNAc)2 (S)3. Reaction R07805. No gene is listed for this step.
2. (Gal)2 (GlcNAc)2 (S)3 => (Gal)2 (GlcNAc)2 (S)2. G01945 + H2O <=> G01977 + Sulfate (R07806, EC 3.1.6.4). Catalysed by N-acetylgalactosamine-6-sulfatase: 108377917.
3. (Gal)2 (GlcNAc)2 (S)2 => (Gal)1 (GlcNAc)2 (S)2. G01977 + H2O <=> G13073 + D-Galactose (R07807, EC 3.2.1.23). Catalysed by beta-galactosidase: Gal (108378698), Ect3 (108373085).
4. (Gal)1 (GlcNAc)2 (S)2 => (Gal)1 (GlcNAc)2 (S)1. G13073 + H2O <=> G13074 + Sulfate (R07808, EC 3.1.6.14). Catalysed by N-acetylglucosamine-6-sulfatase: 108366483.
5. (Gal)1 (GlcNAc)2 (S)1 => (Gal)1 (GlcNAc)1 (S)1. G13074 + H2O <=> G01391 + N-Acetyl-D-glucosamine (R07809, EC 3.2.1.52). Catalysed by hexosaminidase: 108376476, 108376709, 108377266, 108359981, Hexo1 (108369890), 108360838, 108383136.
  Alternative to steps 4-5: (Gal)1 (GlcNAc)2 (S)2 => (Gal)1 (GlcNAc)1 (S)1. G13073 + H2O <=> G01391 + N-Acetyl-D-glucosamine 6-sulfate (R07810, EC 3.2.1.52). Catalysed by hexosaminidase: 108376476, 108376709, 108377266, 108359981, Hexo1, 108360838, 108383136.

[Heparan sulfate degradation (module M00078, partly present)]
1. Heparan sulfate <=> (GlcA)2 (GlcN)1 (GlcNAc)1 (LIdoA)1 (S)4. Reaction R07811. No gene is listed for this step.
2. (GlcA)2 (GlcN)1 (GlcNAc)1 (LIdoA)1 (S)4 => (GlcA)2 (GlcN)1 (GlcNAc)1 (LIdoA)1 (S)3. G13034 + H2O <=> G13035 + Sulfate (R07812, EC 3.1.6.13). Catalysed by iduronate 2-sulfatase: Ids (108368369), 108356608.
3. (GlcA)2 (GlcN)1 (GlcNAc)1 (LIdoA)1 (S)3 => (GlcA)2 (GlcN)1 (GlcNAc)1 (S)3. G13035 + H2O <=> G13036 + L-Iduronic acid (R07813, EC 3.2.1.76). Catalysed by L-iduronidase: Idua (108361153).
4. (GlcA)2 (GlcN)1 (GlcNAc)1 (S)3 => (GlcA)2 (GlcN)1 (GlcNAc)1 (S)2. G13036 + H2O <=> G13037 + Sulfate (R07814, EC 3.10.1.1). Catalysed by N-sulfoglucosamine sulfohydrolase: Sgsh (108382876).
5. (GlcA)2 (GlcN)1 (GlcNAc)1 (S)2 => (GlcA)2 (GlcNAc)2 (S)2. Acetyl-CoA + G13037 <=> CoA + G13038 (R07815, EC 2.3.1.78). Catalysed by heparan-alpha-glucosaminide N-acetyltransferase: Hgsnat (108376701), LOC108374929 (108374929).
6. (GlcA)2 (GlcNAc)2 (S)2 => (GlcA)2 (GlcNAc)1 (S)2. G13038 + H2O <=> G13039 + N-Acetyl-D-glucosamine (R07816, EC 3.2.1.50). Catalysed by alpha-N-acetylglucosaminidase: 108380730, Naglu (108362004), 108382535.
7. (GlcA)2 (GlcNAc)1 (S)2 => (GlcA)2 (GlcNAc)1 (S)1. Reaction R07817. No gene is listed for this step.
8. (GlcA)2 (GlcNAc)1 (S)1 => (GlcA)1 (GlcNAc)1 (S)1. G13040 + H2O <=> G09660 + D-Glucuronate (R07818, EC 3.2.1.31). Catalysed by beta-glucuronidase: 108364778, 108364779, 108356816.
9. (GlcA)1 (GlcNAc)1 (S)1 => (GlcA)1 (GlcNAc)1. G09660 + H2O <=> G02632 + Sulfate (R07819, EC 3.1.6.14). Catalysed by N-acetylglucosamine-6-sulfatase: 108366483.

[Dermatan sulfate degradation (module M00076, partly present)]
1. Dermatan sulfate => (GalNAc)2 (GlcA)1 (LIdoA)1 (S)3. Reaction R07820. No gene is listed for this step.
2. (GalNAc)2 (GlcA)1 (LIdoA)1 (S)3 => (GalNAc)2 (GlcA)1 (LIdoA)1 (S)2. G13041 + H2O <=> G13042 + Sulfate (R07821, EC 3.1.6.13). Catalysed by iduronate 2-sulfatase: Ids, 108356608.
3. (GalNAc)2 (GlcA)1 (LIdoA)1 (S)2 => (GalNAc)2 (GlcA)1 (S)2. G13042 + H2O <=> G12336 + L-Iduronic acid (R07822, EC 3.2.1.76). Catalysed by L-iduronidase: Idua.
4. (GalNAc)2 (GlcA)1 (S)2 => (GalNAc)2 (GlcA)1 (S)1. G12336 + H2O <=> G13043 + Sulfate (R07823, EC 3.1.6.12). Catalysed by arylsulfatase B: 108368059, 108370613.
5. (GalNAc)2 (GlcA)1 (S)1 => DWA-2. Reaction R07824. No gene is listed for this step.

[Further reactions]
  (GlcA)2 (GlcNAc)2 => (GlcA)1 (GlcNAc)2. G00526 + H2O <=> G00711 + D-Glucuronate (R10830, EC 3.2.1.31). Catalysed by beta-glucuronidase: 108364778, 108364779, 108356816.

[Modules complete in this genome]
  Keratan sulfate degradation (M00079)
